# Ribosome - Macrococcoides caseolyticum
KEGG pathway mcl03010
Organism: Macrococcoides caseolyticum (Prokaryotes > Bacteria > Bacilli > Macrococcoides)
Derived from the reference map by orthology, which does not show that the pathway is active here.
Class: Genetic Information Processing > Translation

## Genes
MCCL_rRNA01: 16S ribosomal RNA [K01977]
MCCL_rRNA06: 16S ribosomal RNA [K01977]
MCCL_rRNA09: 16S ribosomal RNA [K01977]
MCCL_rRNA13: 16S ribosomal RNA [K01977]
MCCL_rRNA02: 23S ribosomal RNA [K01980]
MCCL_rRNA05: 23S ribosomal RNA [K01980]
MCCL_rRNA08: 23S ribosomal RNA [K01980]
MCCL_rRNA12: 23S ribosomal RNA [K01980]
MCCL_rRNA03: 5S ribosomal RNA [K01985]
MCCL_rRNA04: 5S ribosomal RNA [K01985]
MCCL_rRNA07: 5S ribosomal RNA [K01985]
MCCL_rRNA10: 5S ribosomal RNA [K01985]
MCCL_rRNA11: 5S ribosomal RNA [K01985]
rpsA (MCCL_1127): 30S ribosomal protein S1 [K02945]
rpsB (MCCL_0840): 30S ribosomal protein S2 [K02967]
rpsC (MCCL_0201): 30S ribosomal protein S3 [K02982]
rpsD (MCCL_1390): 30S ribosomal protein S4 [K02986]
rpsE (MCCL_0212): 30S ribosomal protein S5 [K02988]
rpsG (MCCL_1863): 30S ribosomal protein S7 [K02992]
rpsH (MCCL_0209): 30S ribosomal protein S8 [K02994]
rpsI (MCCL_0228): 30S ribosomal protein S9 [K02996]
rpsJ (MCCL_0194): 30S ribosomal protein S10 [K02946]
rpsK (MCCL_0220): 30S ribosomal protein S11 [K02948]
rpsL (MCCL_1864): 30S ribosomal protein S12 [K02950]
rpsM (MCCL_0219): 30S ribosomal protein S13 [K02952]
rpsN (MCCL_0208): 30S ribosomal protein S14 [K02954]
rpsQ (MCCL_0204): 30S ribosomal protein S17 [K02961]
rpsS (MCCL_0199): 30S ribosomal protein S19 [K02965]
rplA (MCCL_1870): 50S ribosomal protein L1 [K02863]
rplB (MCCL_0198): 50S ribosomal protein L2 [K02886]
rplC (MCCL_0195): 50S ribosomal protein L3 [K02906]
rplD (MCCL_0196): 50S ribosomal protein L4 [K02926]
rplE (MCCL_0207): 50S ribosomal protein L5 [K02931]
rplF (MCCL_0210): 50S ribosomal protein L6 [K02933]
rplI (MCCL_0017): 50S ribosomal protein L9 [K02939]
rplJ (MCCL_1869): 50S ribosomal protein L10 [K02864]
rplK (MCCL_1871): 50S ribosomal protein L11 [K02867]
rplL (MCCL_1868): 50S ribosomal protein L7/L12 [K02935]
rplM (MCCL_0227): 50S ribosomal protein L13 [K02871]
rplN (MCCL_0205): 50S ribosomal protein L14 [K02874]
rplO (MCCL_0214): 50S ribosomal protein L15 [K02876]
rplP (MCCL_0202): 50S ribosomal protein L16 [K02878]
rplQ (MCCL_0222): 50S ribosomal protein L17 [K02879]
rplR (MCCL_0211): 50S ribosomal protein L18 [K02881]
rplS (MCCL_0824): 50S ribosomal protein L19 [K02884]
rplT (MCCL_1343): 50S ribosomal protein L20 [K02887]
rplU (MCCL_1285): 50S ribosomal protein L21 [K02888]
rplV (MCCL_0200): 50S ribosomal protein L22 [K02890]
rplW (MCCL_0197): 50S ribosomal protein L23 [K02892]
rplX (MCCL_0206): 50S ribosomal protein L24 [K02895]
rplY (MCCL_1911): 50S ribosomal protein L25 [K02897]
rpmC (MCCL_0203): 50S ribosomal protein L29 [K02904]
rpmD (MCCL_0213): 50S ribosomal protein L30 [K02907]
rpmE (MCCL_1774): 50S ribosomal protein L31 type [K02909]
rpmI (MCCL_1344): 50S ribosomal protein L35 [K02916]
rpmJ (MCCL_0218): 50S ribosomal protein L36 [K02919]
